# Protein modification > phosphorylation > bifunctional cGMP-dependent protein kinase and phosphatase (PKG)

Organism: Helianthus annuus
Source: MapMan bin assignment (PLAZA 5.0)

Genes assigned to this bin (1):
- HanXRQChr16g0507681

Identifier: 18.4.23
Parent bin: Protein modification > phosphorylation
